Organism: Methanospirillum purgamenti. Proteins placed by automatic annotation (unreviewed entries).

Member: GTP 3',8-cyclase (EC 4.1.99.22). Genes: moaA (KHC33_07350, A0A8E7B4D3)
  GTP + AH2 + S-adenosyl-L-methionine = (8S)-3',8-cyclo-7,8-dihydroguanosine 5'-triphosphate + 5'-deoxyadenosine + L-methionine + A + H(+) [RHEA:49576]
Member: cyclic pyranopterin monophosphate synthase (EC 4.6.1.17). Genes: moaC (KHC33_16090, A0A8E7AWT2)
  (8S)-3',8-cyclo-7,8-dihydroguanosine 5'-triphosphate = cyclic pyranopterin phosphate + diphosphate [RHEA:49580]
Other members. Genes: KHC33_10050 (A0A8E7AVV2), KHC33_11355 (A0A8E7AX88), KHC33_10055 (A0A8E7AYA6), KHC33_14580 (A0A8E7B183), KHC33_14575 (A0A8E7EJE1)

Pathway: molybdopterin biosynthesis (cofactor biosynthesis) in Methanospirillum purgamenti.
